Gut microbiome atlas model msp_0298: Nicotinate and nicotinamide metabolism
Organism: unclassified Christensenellaceae-Catabacteriaceae (metagenomic species pangenome msp_0298)
13 reactions.
The model file names no subsystems; reactions are grouped by the subsystem or pathway that their identifiers have in BiGG, VMH, KEGG or MetaCyc, so a group may be only a fragment of its pathway.

- H2O + NAD → AMP + Nicotinamide ribonucleotide in the cytosol. NAD+ phosphohydrolase (EC 3.6.1.22, 3.6.1.9), no gene assigned.
- ATP + Nicotinamide ribonucleotide ⇌ NAD + PPi in the cytosol. ATP:nicotinamide-nucleotide adenylyltransferase (EC 2.7.7.1, 2.7.7.18), no gene assigned.
- H2O + Nicotinamide ribonucleotide → Phosphate + H+ + N-Ribosylnicotinamide in the cytosol. Nicotinamide ribonucleotide phosphohydrolase (EC 3.1.3.5), no gene assigned.
- H2O + N-Ribosylnicotinamide → H+ + D-Ribose + Nicotinamide in the cytosol. N-Ribosylnicotinamide ribohydrolase (EC 3.2.2.1), no gene assigned.
- Phosphate + N-Ribosylnicotinamide ⇌ Nicotinamide + Ribose 1-phosphate in the cytosol. N-Ribosylnicotinamide:orthophosphate ribosyltransferase (EC 2.4.2.1), no gene assigned.
- Phosphate + Nicotinate D-ribonucleoside ⇌ Niacin + Ribose 1-phosphate in the cytosol. Nicotinate D-ribonucleoside:orthophosphate ribosyltransferase (EC 2.4.2.1), no gene assigned.
- PPi + Nicotinate ribonucleotide ⇌ H+ + PRPP + Niacin in the cytosol. Nicotinate D-ribonucleotide:pyrophosphate phosphoribosyltransferase (EC 2.4.2.11), no gene assigned.
- ATP + NAD → NADP + ADP in the cytosol. ATP:NAD+ 2'-phosphotransferase (EC 2.7.1.23), no gene assigned.
- NADPH + H+ + 6-Hydroxynicotinate → H2O + NADP + Niacin in the cytosol. nicotinate:NADP+ 6-oxidoreductase (hydroxylating) (EC 1.17.1.5), no gene assigned.
- H2O + ATP + L-Glutamine + Deamido-NAD → NAD + PPi + AMP + L-Glutamate in the cytosol. Deamido-NAD+:L-glutamine amido-ligase (AMP-forming) (EC 6.3.5.1), no gene assigned.
- H2O + Deamido-NAD → AMP + Nicotinate ribonucleotide in the cytosol. Deamino-NAD+ nucleotidohydrolase (EC 3.6.1.9, 3.6.1.22), no gene assigned.
- ATP + Nicotinate ribonucleotide ⇌ PPi + Deamido-NAD in the cytosol. ATP:nicotinamide-nucleotide adenylyltransferase (EC 2.7.7.1, 2.7.7.18), no gene assigned.
- H2O + Nicotinate ribonucleotide → Phosphate + H+ + Nicotinate D-ribonucleoside in the cytosol. Nicotinate D-ribonucleotide phosphohydrolase (EC 3.1.3.5), no gene assigned.